L-kynurenine degradation in Aspergillus rambellii

Class: Amino-acid degradation. Proteins placed by automatic annotation (unreviewed entries).

Sub-pathway: L-alanine and anthranilate from L-kynurenine
Step 1 of 1: kynureninase (EC 3.7.1.3). Genes: BNA5 (ARAM_005719, A0A0F8VT61), BNA5 (ARAM_003316, A0A0F8X9S9)
  3-hydroxy-L-kynurenine + H2O = 3-hydroxyanthranilate + L-alanine + H(+) [RHEA:25143]
  L-kynurenine + H2O = anthranilate + L-alanine + H(+) [RHEA:16813]
